Organism: Roseovarius marisflavi. Proteins placed by automatic annotation (unreviewed entries).

Member: acyl phosphate:glycerol-3-phosphate acyltransferase (EC 2.3.1.275). Genes: plsY (SAMN05444414_11844, A0A1M7BHB9)
  an acyl phosphate + sn-glycerol 3-phosphate = a 1-acyl-sn-glycero-3-phosphate + phosphate [RHEA:34075]
Member: phosphate acyltransferase (EC 2.3.1.274). Genes: plsX (SAMN05444414_101134, A0A1M6V6Q6)
  a fatty acyl-[ACP] + phosphate = an acyl phosphate + holo-[ACP] [RHEA:42292]

Pathway: phospholipid metabolism (lipid metabolism) in Roseovarius marisflavi.
